A KEGG organism pathway
Organism: Actinidia eriantha (wild kiwifruit) (Eukaryotes > Plants > Eudicots > Actinidiaceae)
Projected from a reference pathway through KEGG orthologs, so not all of it need apply to this organism.

[Reaction sequence 1]
Step 1: L-Glutamate => N-Acetyl-L-glutamate. Acetyl-CoA + L-Glutamate <=> CoA + N-Acetyl-L-glutamate (R00259, EC 2.3.1.1). Catalysed by glutamate N-acetyltransferase / amino-acid N-acetyltransferase: 130795618; amino-acid N-acetyltransferase: 130778436, 130785235.
Step 2: N-Acetyl-L-glutamate => N-Acetyl-L-glutamate 5-phosphate. ATP + N-Acetyl-L-glutamate <=> ADP + N-Acetyl-L-glutamate 5-phosphate (R02649, EC 2.7.2.8). Catalysed by acetylglutamate kinase: 130787282, NAGK (130788189).
Step 3: N-Acetyl-L-glutamate 5-phosphate => N-Acetyl-L-glutamate 5-semialdehyde. N-Acetyl-L-glutamate 5-semialdehyde + Orthophosphate + NADP+ <=> N-Acetyl-L-glutamate 5-phosphate + NADPH + H+ (R03443, EC 1.2.1.38). Catalysed by N-acetyl-gamma-glutamyl-phosphate reductase: 130780785.
Step 4: N-Acetyl-L-glutamate 5-semialdehyde => N-Acetylornithine. N-Acetylornithine + 2-Oxoglutarate <=> N-Acetyl-L-glutamate 5-semialdehyde + L-Glutamate (R02283, EC 2.6.1.11). Catalysed by acetylornithine aminotransferase: 130761404, 130767357, 130796429.
Step 5: N-Acetylornithine => L-Ornithine. N-Acetylornithine + H2O <=> Acetate + L-Ornithine (R00669, EC 3.5.1.14, 3.5.1.16). Catalysed by acetylornithine deacetylase: 130793740; aminoacylase: 130772830, 130784649, 130786648. Alternatively: N-Acetylornithine + L-Glutamate <=> L-Ornithine + N-Acetyl-L-glutamate (R02282, EC 2.3.1.35). Catalysed by glutamate N-acetyltransferase / amino-acid N-acetyltransferase: 130795618.

[Reaction sequence 2]
Step 1: Carbamoyl phosphate + L-Ornithine => L-Citrulline. Carbamoyl phosphate + L-Ornithine <=> Orthophosphate + L-Citrulline (R01398, EC 2.1.3.3). Catalysed by ornithine carbamoyltransferase: 130785814, 130788343.
Step 2: L-Citrulline + L-Aspartate => N-(L-Arginino)succinate. ATP + L-Citrulline + L-Aspartate <=> AMP + Diphosphate + N-(L-Arginino)succinate (R01954, EC 6.3.4.5). Catalysed by argininosuccinate synthase: 130750224, 130755501, 130767487.
Step 3: N-(L-Arginino)succinate => L-Arginine + Fumarate. N-(L-Arginino)succinate <=> Fumarate + L-Arginine (R01086, EC 4.3.2.1). Catalysed by argininosuccinate lyase: 130758830, 130776394.

[Reaction sequence 3 (genes listed for only part of it)]
Step 1: Ammonia => L-Glutamine. ATP + L-Glutamate + Ammonia <=> ADP + Orthophosphate + L-Glutamine (R00253, EC 6.3.1.2). Catalysed by glutamine synthetase: 130756640, 130762968, 130771805, 130771806, 130778202, 130781803.
Step 2: L-Glutamine => Carbamoyl phosphate. 2 ATP + L-Glutamine + HCO3- + H2O <=> 2 ADP + Orthophosphate + L-Glutamate + Carbamoyl phosphate (R00575, EC 6.3.5.5). Catalysed by carbamoyl-phosphate synthase large subunit: 130762436, 130767351, 130770529; carbamoyl-phosphate synthase small subunit: 130781700.
Step 3: Carbamoyl phosphate => L-Citrulline. Reaction R01398 (130785814, 130788343), as in step 1 of reaction sequence 2.
Step 4: L-Citrulline => N-(L-Arginino)succinate. Reaction R01954 (130750224, 130755501, 130767487), as in step 2 of reaction sequence 2.
Step 5: N-(L-Arginino)succinate => L-Arginine. Reaction R01086 (130758830, 130776394), as in step 3 of reaction sequence 2.
Step 6: L-Arginine => CO2 + Ammonia. Reaction R13308. No gene is listed for this step.

[Further reactions]
  N-Acetyl-L-citrulline => L-Citrulline. N-Acetyl-L-citrulline + H2O <=> Acetate + L-Citrulline (R09107, EC 3.5.1.16). Catalysed by acetylornithine deacetylase: 130793740.
  L-Arginine => L-Ornithine + Urea. L-Arginine + H2O <=> L-Ornithine + Urea (R00551, EC 3.5.3.1). Catalysed by arginase: 130784278.
  L-Glutamate <=> Ammonia. L-Glutamate + NAD+ + H2O <=> 2-Oxoglutarate + Ammonia + NADH + H+ (R00243, EC 1.4.1.3). Catalysed by glutamate dehydrogenase (NAD(P)+): 130762339, 130775261, 130781147, 130785503, 130792108.
  L-Glutamate <=> Ammonia. L-Glutamate + NADP+ + H2O <=> 2-Oxoglutarate + Ammonia + NADPH + H+ (R00248, EC 1.4.1.3, 1.4.1.4). Catalysed by glutamate dehydrogenase (NAD(P)+): 130762339, 130775261, 130781147, 130785503, 130792108; glutamate dehydrogenase (NADP+): 130788576, 130796201.
  L-Glutamine => Ammonia. L-Glutamine + H2O <=> L-Glutamate + Ammonia (R00256, EC 6.3.5.5). Catalysed by carbamoyl-phosphate synthase large subunit: 130762436, 130767351, 130770529; carbamoyl-phosphate synthase small subunit: 130781700.
  Urea => Ammonia + HCO3-. Urea + 2 H2O <=> HCO3- + 2 Ammonia (R13420, EC 3.5.1.5). Catalysed by urease: URE (130779625).
  2-Oxoglutarate => L-Glutamate. L-Alanine + 2-Oxoglutarate <=> Pyruvate + L-Glutamate (R00258, EC 2.6.1.2). Catalysed by alanine transaminase: 130750434, 130788370, 130788371; glutamate--glyoxylate aminotransferase: 130780085, 130781614.
  2-Oxoglutarate => L-Glutamate. L-Aspartate + 2-Oxoglutarate <=> Oxaloacetate + L-Glutamate (R00355, EC 2.6.1.1). Catalysed by aspartate aminotransferase, chloroplastic: 130757153, 130765960; aspartate aminotransferase, cytoplasmic: 130757285, 130765917; aspartate aminotransferase, mitochondrial: 130764691, 130773622, ASP1 (130789344).

The pathway described above: Arginine biosynthesis - Actinidia eriantha (wild kiwifruit)
KEGG pathway aew00220
Class: Metabolism > Amino acid metabolism

[Modules complete in this genome]
  Ornithine biosynthesis, glutamate => ornithine (M00028)
  Arginine biosynthesis, ornithine => arginine (M00844)
